Pathway: Cysteine and methionine metabolism - Paucilactobacillus nenjiangensis
KEGG pathway lnn00270
Organism: Paucilactobacillus nenjiangensis (Prokaryotes > Bacteria > Bacilli > Paucilactobacillus)
Genes are placed on KEGG's reference pathway by orthology. The organism may not use every step.
Class: Metabolism > Amino acid metabolism

Cysteine biosynthesis, serine => cysteine (module M00021, complete in this genome)
1) L-Serine <=> O-Acetyl-L-serine. L-Serine + Acetyl-CoA <=> O-Acetyl-L-serine + CoA (R00586, EC 2.3.1.30). Catalysed by serine O-acetyltransferase: cysE (F0161_09835).
2) O-Acetyl-L-serine + Hydrogen sulfide => L-Cysteine. O-Acetyl-L-serine + Hydrogen sulfide <=> L-Cysteine + Acetate (R00897, EC 2.5.1.47). Catalysed by cysteine synthase: F0161_09845.

Methionine biosynthesis, aspartate => homoserine => methionine (module M00017, partly present)
1) L-Aspartate => 4-Phospho-L-aspartate. ATP + L-Aspartate <=> ADP + 4-Phospho-L-aspartate (R00480, EC 2.7.2.4). Catalysed by aspartate kinase: F0161_08300.
2) 4-Phospho-L-aspartate => L-Aspartate 4-semialdehyde. L-Aspartate 4-semialdehyde + Orthophosphate + NADP+ <=> 4-Phospho-L-aspartate + NADPH + H+ (R02291, EC 1.2.1.11). Catalysed by aspartate-semialdehyde dehydrogenase: asd (F0161_00375), F0161_02440.
3) L-Aspartate 4-semialdehyde <=> L-Homoserine. L-Homoserine + NAD+ <=> L-Aspartate 4-semialdehyde + NADH + H+ (R01773, EC 1.1.1.3). Catalysed by homoserine dehydrogenase: F0161_02675. Alternatively: L-Homoserine + NADP+ <=> L-Aspartate 4-semialdehyde + NADPH + H+ (R01775, EC 1.1.1.3). Catalysed by homoserine dehydrogenase: F0161_02675.
4) L-Homoserine <=> O-Succinyl-L-homoserine. Succinyl-CoA + L-Homoserine <=> CoA + O-Succinyl-L-homoserine (R01777, EC 2.3.1.46). Catalysed by homoserine O-succinyltransferase/O-acetyltransferase: F0161_07845.
5) O-Succinyl-L-homoserine => L-Cystathionine. Reaction R03260. No gene is listed for this step.
6) From the product of step 3: L-Homoserine => O-Phospho-L-homoserine. ATP + L-Homoserine <=> ADP + O-Phospho-L-homoserine (R01771, EC 2.7.1.39). Catalysed by homoserine kinase: F0161_02670.
7) O-Phospho-L-homoserine => L-Cystathionine. Reaction R13363. No gene is listed for this step.
8) L-Cystathionine => L-Homocysteine. L-Cystathionine + H2O <=> L-Homocysteine + Ammonia + Pyruvate (R01286, EC 4.4.1.13). Catalysed by cysteine-S-conjugate beta-lyase: F0161_09840, F0161_10605.
9) L-Homocysteine => L-Methionine. Reaction R00946 or R04405. No gene is listed for this step.

Cysteine biosynthesis, methionine => cysteine (module M00609, partly present)
1) L-Methionine => S-Adenosyl-L-methionine. Orthophosphate + Diphosphate + S-Adenosyl-L-methionine <=> ATP + L-Methionine + H2O (R00177, EC 2.5.1.6). Catalysed by S-adenosylmethionine synthetase: F0161_04570.
2) S-Adenosyl-L-methionine => S-Adenosyl-L-homocysteine. Reaction R10404. No gene is listed for this step.
3) S-Adenosyl-L-homocysteine => S-Ribosyl-L-homocysteine. S-Adenosyl-L-homocysteine + H2O <=> S-Ribosyl-L-homocysteine + Adenine (R00194, EC 3.2.2.9). Catalysed by adenosylhomocysteine nucleosidase: F0161_07645.
4) S-Ribosyl-L-homocysteine => L-Homocysteine. S-Ribosyl-L-homocysteine <=> (S)-4,5-Dihydroxypentane-2,3-dione + L-Homocysteine (R01291, EC 4.4.1.21). Catalysed by S-ribosylhomocysteine lyase: F0161_09020, F0161_10635.
5) L-Homocysteine => L-Cystathionine. Reaction R10305. No gene is listed for this step.
6) L-Cystathionine <=> L-Cysteine. Reaction R01001. No gene is listed for this step.

Further reactions
- 5'-Methylthioadenosine => 5-Methylthio-D-ribose. 5'-Methylthioadenosine + H2O <=> Adenine + 5-Methylthio-D-ribose (R01401, EC 3.2.2.9). Catalysed by adenosylhomocysteine nucleosidase: F0161_07645.
- 4-Methylthio-2-oxobutanoic acid <=> L-Methionine. L-Glutamine + 4-Methylthio-2-oxobutanoic acid <=> 2-Oxoglutaramate + L-Methionine (R12507, EC 2.6.1.117). Catalysed by L-glutamine---4-(methylsulfanyl)-2-oxobutanoate aminotransferase: F0161_10520.
- Methanethiol => L-Methionine. O-Acetyl-L-homoserine + Methanethiol <=> L-Methionine + Acetate (R00651, EC 2.5.1.49). Catalysed by O-acetylhomoserine (thiol)-lyase: F0161_07840, F0161_10600.
- L-Homoserine => O-Acetyl-L-homoserine. Acetyl-CoA + L-Homoserine <=> CoA + O-Acetyl-L-homoserine (R01776, EC 2.3.1.31). Catalysed by homoserine O-succinyltransferase/O-acetyltransferase: F0161_07845.
- O-Acetyl-L-homoserine => L-Homocysteine. O-Acetyl-L-homoserine + Hydrogen sulfide <=> L-Homocysteine + Acetate (R01287, EC 2.5.1.49). Catalysed by O-acetylhomoserine (thiol)-lyase: F0161_07840, F0161_10600.
- O-Acetyl-L-homoserine => L-Homocysteine. O-Acetyl-L-homoserine + Thiosulfate + Thioredoxin + H+ <=> L-Homocysteine + Sulfite + Thioredoxin disulfide + Acetate (R02026). Catalysed by O-acetylhomoserine (thiol)-lyase: F0161_07840, F0161_10600.
- 2-Oxobutanoate <=> (S)-2-Aminobutanoate. (S)-2-Aminobutanoate + 2-Oxoglutarate <=> 2-Oxobutanoate + L-Glutamate (R10991, EC 2.6.1.42). Catalysed by branched-chain amino acid aminotransferase: F0161_08630.
- (S)-2-Aminobutanoate => gamma-L-Glutamyl-L-2-aminobutyrate. ATP + L-Glutamate + (S)-2-Aminobutanoate <=> ADP + Orthophosphate + gamma-L-Glutamyl-L-2-aminobutyrate (R10993, EC 6.3.2.2). Catalysed by glutamate---cysteine ligase: F0161_00985, F0161_02355, F0161_03890.
- L-Cysteine <=> Pyruvate. L-Cysteine + H2O <=> Hydrogen sulfide + Pyruvate + Ammonia (R00782, EC 4.4.1.13). Catalysed by cysteine-S-conjugate beta-lyase: F0161_09840, F0161_10605.
- Mercaptopyruvate => 3-Mercaptolactate. 3-Mercaptolactate + NAD+ <=> Mercaptopyruvate + NADH + H+ (R03104, EC 1.1.1.27). Catalysed by L-lactate dehydrogenase: F0161_08985, F0161_09700.
- L-Cysteate => HSO3- + Pyruvate. L-Cysteate + H2O <=> Pyruvate + HSO3- + Ammonia (R07634, EC 4.4.1.25). Catalysed by L-cysteate sulfo-lyase: F0161_09555.
- L-Cystine => Thiocysteine. L-Cystine + H2O <=> Pyruvate + Ammonia + Thiocysteine (R02408, EC 4.4.1.13). Catalysed by cysteine-S-conjugate beta-lyase: F0161_09840, F0161_10605.
- O-Phospho-L-serine <=> 3-Phosphonooxypyruvate. O-Phospho-L-serine + 2-Oxoglutarate <=> 3-Phosphonooxypyruvate + L-Glutamate (R04173, EC 2.6.1.52). Catalysed by phosphoserine aminotransferase: serC (F0161_02540).
- 3-Phosphonooxypyruvate <=> 3-Phospho-D-glycerate. 3-Phospho-D-glycerate + NAD+ <=> 3-Phosphonooxypyruvate + NADH + H+ (R01513, EC 1.1.1.95). Catalysed by D-3-phosphoglycerate dehydrogenase / 2-oxoglutarate reductase: F0161_02545.
- O-Phospho-L-serine => L-Cysteine. O-Phospho-L-serine + Hydrogen sulfide <=> L-Cysteine + Orthophosphate (R07274, EC 2.5.1.47). Catalysed by cysteine synthase: F0161_09845.
- L-Methionine S-oxide => L-Methionine. L-Methionine + Thioredoxin disulfide + H2O <=> L-Methionine S-oxide + Thioredoxin (R02025, EC 1.8.4.14). Catalysed by L-methionine (R)-S-oxide reductase: F0161_08375, F0161_10655.
- D-Cysteate + H2O <=> Pyruvate + HSO3- + Ammonia (R13759). Catalysed by L-cysteate sulfo-lyase: F0161_09555.

Modules complete in this genome
- Cysteine biosynthesis, serine => cysteine (M00021)
